Acarbose and validamycin biosynthesis - Cellulosilyticum sp. WCF-2
KEGG pathway cew00525
Organism: Cellulosilyticum sp. WCF-2 (Prokaryotes > Bacteria > Clostridia > Cellulosilyticum)
The steps and any description are KEGG's general ones. This genome's genes are matched to them by orthology.
Class: Metabolism > Biosynthesis of other secondary metabolites

Reactions
* D-Glucose 1-phosphate => dTDP-glucose. dTTP + D-Glucose 1-phosphate <=> Diphosphate + dTDP-glucose (R02328, EC 2.7.7.24). Catalysed by glucose-1-phosphate thymidylyltransferase: rfbA (EKH84_00460).
* dTDP-glucose => dTDP-4-oxo-6-deoxy-D-glucose. dTDP-glucose <=> dTDP-4-oxo-6-deoxy-D-glucose + H2O (R06513, EC 4.2.1.46). Catalysed by dTDP-glucose 4,6-dehydratase: rfbB (EKH84_00430).
